MapMan bin: Protein biosynthesis > ribosome biogenesis > rRNA biosynthesis > ITS1 rRNA removal > pre-rRNA cleavage factor (SLX9)
Species: Dioscorea dumetorum
Database: MapMan bin assignment (PLAZA 5.0)
Identifier: 17.1.1.8.2
Parent bin: Protein biosynthesis > ribosome biogenesis > rRNA biosynthesis > ITS1 rRNA removal

Genes assigned to this bin (2):
- DDU115G0027
- DDU506G0239
